Organism: Setaria italica
Source: MapMan bin assignment (PLAZA 5.0)

Genes assigned to this bin (1):
- Seita.3G167300

MapMan bin: Carbohydrate metabolism > starch metabolism > biosynthesis > starch synthase activities > starch synthase (SSIV)
Identifier: 3.2.2.4.4
Parent bin: Carbohydrate metabolism > starch metabolism > biosynthesis > starch synthase activities
